A KEGG organism pathway
Organism: Homarus americanus (American lobster) (Eukaryotes > Animals > other Arthropods > Crustaceans)
Genes are placed on KEGG's reference pathway by orthology. The organism may not use every step.

Reactions
OPC8-CoA => trans-2-Enoyl-OPC8-CoA. OPC8-CoA + FAD <=> trans-2-Enoyl-OPC8-CoA + FADH2 (R07888, EC 1.3.3.6). Catalysed by acyl-CoA oxidase: ACOX1 (121858649), 121861705, 121868797, 121875347.
OPC6-CoA => trans-2-Enoyl-OPC6-CoA. OPC6-CoA + FAD <=> trans-2-Enoyl-OPC6-CoA + FADH2 (R07892, EC 1.3.3.6). Catalysed by acyl-CoA oxidase: ACOX1, 121861705, 121868797, 121875347.
OPC4-CoA => trans-2-Enoyl-OPC4-CoA. OPC4-CoA + FAD <=> trans-2-Enoyl-OPC4-CoA + FADH2 (R07896, EC 1.3.3.6). Catalysed by acyl-CoA oxidase: ACOX1, 121861705, 121868797, 121875347.
Phosphatidylcholine => (9Z,12Z,15Z)-Octadecatrienoic acid. Phosphatidylcholine + H2O <=> 1-Acyl-sn-glycero-3-phosphocholine + (9Z,12Z,15Z)-Octadecatrienoic acid (R07859, EC 3.1.1.4). Catalysed by secretory phospholipase A2: 121855846, 121860832, 121866374, 121867107, 121870065, 121870240, 121870819; cytosolic phospholipase A2: 121854357; calcium-independent phospholipase A2: iPLA2-VIA (121859539), 121871842.

Name of this pathway: alpha-Linolenic acid metabolism - Homarus americanus (American lobster)
KEGG pathway hame00592
Class: Metabolism > Lipid metabolism
